Pathway: Quorum sensing - Candidatus Melainabacteria bacterium MEL.A1
KEGG pathway mbf02024
Organism: Candidatus Melainabacteria bacterium MEL.A1 (Prokaryotes > Bacteria > Melainabacteria > unclassified Melainabacteria)
The steps and any description are KEGG's general ones. This genome's genes are matched to them by orthology.
Class: Cellular Processes > Cellular community - prokaryotes

Genes
* BHV42_04845: aminodeoxychorismate/anthranilate synthase component II [K01658; EC 4.1.3.27]
* BHV42_01480: MBL fold metallo-hydrolase [K13075; EC 3.1.1.81]
* BHV42_06740: hypothetical protein [K01897; EC 6.2.1.3]
* BHV42_00750: riboflavin biosynthesis protein RibD [K11752; EC 3.5.4.26, 1.1.1.193]
* BHV42_05720: hypothetical protein [K18139]
* BHV42_08505: hypothetical protein [K18139]
* BHV42_08755: hypothetical protein [K02035]
* BHV42_08760: hypothetical protein [K02033]
* BHV42_08765: ABC transporter permease [K02034]
* BHV42_05470: hypothetical protein [K02031]
* BHV42_02125: hypothetical protein [K03217]
* BHV42_07765: preprotein translocase subunit SecE [K03073]
* BHV42_03980: preprotein translocase subunit SecG [K03075]
* BHV42_01240: preprotein translocase subunit SecY [K03076]
* BHV42_07500: preprotein translocase subunit SecA [K03070; EC 7.4.2.8]
* BHV42_04590: signal recognition particle-docking protein FtsY [K03110]
* BHV42_06040: signal recognition particle protein [K03106; EC 3.6.5.4]
* BHV42_08785: hypothetical protein [K07692]
